Organism: Wallemia hederae. Proteins placed by automatic annotation (unreviewed entries).

Sub-pathway: chorismate from D-erythrose 4-phosphate and phosphoenolpyruvate
Step 6 of 7: 3-phosphoshikimate 1-carboxyvinyltransferase (EC 2.5.1.19); 3-dehydroquinate synthase (EC 4.2.3.4); 3-dehydroquinate dehydratase (EC 4.2.1.10); shikimate dehydrogenase (NADP(+)) (EC 1.1.1.25); shikimate kinase (EC 2.7.1.71). Genes: E3P99_02738 (A0A4V4LSY1)
  3-phosphoshikimate + phosphoenolpyruvate = 5-O-(1-carboxyvinyl)-3-phosphoshikimate + phosphate [RHEA:21256]
  7-phospho-2-dehydro-3-deoxy-D-arabino-heptonate = 3-dehydroquinate + phosphate [RHEA:21968]
  3-dehydroquinate = 3-dehydroshikimate + H2O [RHEA:21096]
  shikimate + NADP(+) = 3-dehydroshikimate + NADPH + H(+) [RHEA:17737]
  shikimate + ATP = 3-phosphoshikimate + ADP + H(+) [RHEA:13121]
Step 7 of 7: chorismate synthase (EC 4.2.3.5). Genes: E3P99_00824 (A0A4T0FW30)
  5-O-(1-carboxyvinyl)-3-phosphoshikimate = chorismate + phosphate [RHEA:21020]

Pathway: chorismate biosynthesis (metabolic intermediate biosynthesis) in Wallemia hederae.
